# Linoleic acid metabolism - Penicillium oxalicum
KEGG pathway pou00591
Organism: Penicillium oxalicum (Eukaryotes > Fungi > Ascomycetes > Eurotiomycetes)
Projected from a reference pathway through KEGG orthologs, so not all of it need apply to this organism.
Only part of this genome's gene assignments is listed here.
Class: Metabolism > Lipid metabolism

## Reactions
- Phosphatidylcholine => Linoleate. Phosphatidylcholine + H2O <=> 1-Acyl-sn-glycero-3-phosphocholine + Linoleate (R07064, EC 3.1.1.4). Catalysed by TAG lipase / steryl ester hydrolase / phospholipase A2 / LPA acyltransferase: POX_b02375; cytosolic phospholipase A2: POX_e07216.
- Linoleate => 8(R)-HPODE. Linoleate + Oxygen <=> 8(R)-HPODE (R07061, EC 1.13.11.60). Catalysed by linoleate 8R-lipoxygenase / 9,12-octadecadienoate 8-hydroperoxide 8R-isomerase: POX_d06058.
- 8(R)-HPODE <=> 5S,8R-DiHODE (R09905, EC 5.4.4.5). Catalysed by linoleate 8R-lipoxygenase / 9,12-octadecadienoate 8-hydroperoxide 8R-isomerase: POX_d06058.
- Linoleate => (8E,10R,12Z)-10-Hydroperoxy-8,12-octadecadienoate. Linoleate + Oxygen <=> (8E,10R,12Z)-10-Hydroperoxy-8,12-octadecadienoate (R09811, EC 1.13.11.62). Catalysed by linoleate 10R-lipoxygenase: POX_b02996.
